Organism: Solanum lycopersicum
Source: TomatoCyc table of 20230103 (computationally predicted pathway/genome database)

Reactions in order:
1. S-adenosyl-L-methionine + H+ => S-adenosyl 3-(methylsulfanyl)propylamine + CO2 (EC 4.1.1.50)
   enzyme: S-adenosylmethionine decarboxylase, encoded by Solyc01g010050.3, Solyc01g080380.5, Solyc02g089610.2, Solyc05g010420.2, Solyc06g054460.1
2. spermidine + S-adenosyl 3-(methylsulfanyl)propylamine => H+ + spermine + S-methyl-5'-thioadenosine (EC 2.5.1.22)
   enzyme: spermine synthase, encoded by Solyc03g007240.3

Genes (6): Solyc01g010050, Solyc01g080380, Solyc02g089610, SAMDC, Solyc06g054460, SPM1

This is the pathway spermine biosynthesis

Identifier: ARGSPECAT-PWY
Pathway class: Amide, Amidine, Amine, and Polyamine Biosynthesis
Linked pathways: spermine -> β-alanine biosynthesis; S-adenosyl-L-methionine -> S-adenosyl-L-methionine biosynthesis; spermidine -> spermidine biosynthesis I
Evidence in the reference record: experimental
References: PMID 3157043, 9573363

Summary (from the reference record of this pathway):
General Information: The polyamines (the most common of which are putrescine, spermidine and spermine) are a group of positively charged organic polycations that are involved in many biological processes, including binding to nucleic acids, stabilizing membranes, and stimulating several enzymes. In plants, polyamines have been involved in senescence and morphogenesis [PMID 11537482]. Their specific molecular functions in vivo are however not yet fully understood. putrescine and spermidine are found in all life forms, and spermine is found mostly in eukaryotes. spermine is formed by the addition of a propylamine moiety to spermidine, catalyzed by an aminopropyltransferase termed spermine synthase. The propylamine group is transferred from S-adenosyl 3-(methylthio)propylamine, which is produced by the action of the pyruvoyl-containing enzyme adenosylmethionine decarboxylase. The other product of the aminopropyltransferase reaction is S-methyl-5'-thioadenosine (MTA), which is recycled back to L-methionine.
